MLOC_72007 targets
Hordeum vulgare, PlantRegMap

Method: promoter scan with the factor's binding motif, no further support

Genes with the motif in their promoter (206):
MLOC_10149, MLOC_10156, MLOC_10729, MLOC_10955, MLOC_10982, MLOC_11088, MLOC_11202, MLOC_12003, MLOC_13099, MLOC_13138, MLOC_13193, MLOC_13207, MLOC_13772, MLOC_13809, MLOC_13818, MLOC_13901, MLOC_14247, MLOC_14248, MLOC_14255, MLOC_14275, MLOC_14463, MLOC_14680, MLOC_14879, MLOC_14971, MLOC_15274,
MLOC_15454, MLOC_15498, MLOC_15537, MLOC_15743, MLOC_15838, MLOC_15998, MLOC_16301, MLOC_16326, MLOC_16731, MLOC_17213, MLOC_17300, MLOC_18030, MLOC_182, MLOC_18867, MLOC_18991, MLOC_19501, MLOC_20852, MLOC_21064, MLOC_21416, MLOC_21703, MLOC_23307, MLOC_23656, MLOC_24632, MLOC_27473, MLOC_28425,
MLOC_29775, MLOC_29951, MLOC_3055, MLOC_31569, MLOC_31597, MLOC_32072, MLOC_3239, MLOC_33319, MLOC_33320, MLOC_33922, MLOC_34502, MLOC_34538, MLOC_35786, MLOC_35821, MLOC_36035, MLOC_36390, MLOC_36861, MLOC_37193, MLOC_37377, MLOC_37993, MLOC_38451, MLOC_38932, MLOC_39316, MLOC_3996, MLOC_4000,
MLOC_40298, MLOC_42990, MLOC_44168, MLOC_44226, MLOC_44905, MLOC_45152, MLOC_45833, MLOC_45867, MLOC_4674, MLOC_47986, MLOC_48192, MLOC_48995, MLOC_4902, MLOC_5029, MLOC_50928, MLOC_51903, MLOC_52570, MLOC_52904, MLOC_53172, MLOC_53411, MLOC_53458, MLOC_53619, MLOC_5402, MLOC_54586, MLOC_54804,
MLOC_54925, MLOC_55369, MLOC_55583, MLOC_55834, MLOC_55858, MLOC_56891, MLOC_56950, MLOC_57116, MLOC_57130, MLOC_57246, MLOC_57328, MLOC_57827, MLOC_57831, MLOC_58100, MLOC_58437, MLOC_59333, MLOC_59428, MLOC_60108, MLOC_60307, MLOC_60402, MLOC_60662, MLOC_6067, MLOC_60842, MLOC_60995, MLOC_61230,
MLOC_61548, MLOC_6161, MLOC_6212, MLOC_62284, MLOC_62970, MLOC_63221, MLOC_63226, MLOC_63383, MLOC_63620, MLOC_63621, MLOC_63826, MLOC_63851, MLOC_6407, MLOC_64087, MLOC_64338, MLOC_64388, MLOC_64828, MLOC_64841, MLOC_64869, MLOC_65679, MLOC_65975, MLOC_66163, MLOC_66265, MLOC_66481, MLOC_66645,
MLOC_66650, MLOC_66651, MLOC_66873, MLOC_67028, MLOC_67031, MLOC_67694, MLOC_67808, MLOC_67858, MLOC_68360, MLOC_68361, MLOC_68415, MLOC_6883, MLOC_68859, MLOC_69186, MLOC_69632, MLOC_69686, MLOC_698, MLOC_69812, MLOC_70176, MLOC_70576, MLOC_70647, MLOC_7071, MLOC_70839, MLOC_71125, MLOC_71910,
MLOC_72252, MLOC_72433, MLOC_73443, MLOC_73507, MLOC_73887, MLOC_73895, MLOC_74170, MLOC_74417, MLOC_74972, MLOC_7516, MLOC_76092, MLOC_76327, MLOC_76807, MLOC_7754, MLOC_77656, MLOC_77958, MLOC_78190, MLOC_78457, MLOC_78804, MLOC_79334, MLOC_79750, MLOC_80151, MLOC_80354, MLOC_80485, MLOC_81215,
MLOC_81237, MLOC_81445, MLOC_9079, MLOC_9827, MLOC_9889, MLOC_9950
